Organism: Homo sapiens

Components:
FOXN3 (Forkhead box protein N3, UniProt O00409)
RFX1 (MHC class II regulatory factor RFX1, UniProt P22670)
FOXN2 (Forkhead box protein N2, UniProt P32314)
RFX2 (DNA-binding protein RFX2, UniProt P48378)
RFX3 (Transcription factor RFX3, UniProt P48380)
LTO1 (Protein LTO1 homolog, UniProt Q8WV07)
FOXJ1 (Forkhead box protein J1, UniProt Q92949)
TBC1D32 (Protein broad-minded, UniProt Q96NH3)
YAE1 (Protein YAE1 homolog, UniProt Q9NRH1)
AK3 (GTP:AMP phosphotransferase AK3, mitochondrial, UniProt Q9UIJ7)
FBXL3 (F-box/LRR-repeat protein 3, UniProt Q9UKT7)

hu.MAP: huMAP3_11774.1
Evidence: machine learning method evidence used in automatic assertion (ECO:0008004)

Complex: Predicted complex AK3-FBXL3-FOXJ1-FOXN2 and others
Complex Portal accession: CPX-24408